# Protein modification > phosphorylation > CAMK protein kinase superfamily > SNF1-related SnRK1 kinase complex > regulatory subunit beta

Organism: Citrus clementina
Source: MapMan bin assignment (PLAZA 5.0)

Genes assigned to this bin (4):
LOC18052199 LOC18051158 LOC18035418 LOC18051481

Identifier: 18.4.5.1.2
Parent bin: Protein modification > phosphorylation > CAMK protein kinase superfamily > SNF1-related SnRK1 kinase complex
